# Vesicle trafficking > multi-pathway trafficking regulation > vesicle tethering > TRAPP-II complex-specific components > component TRAPPC13

Organism: Chenopodium quinoa
Source: MapMan bin assignment (MapMan store resource 546)

Genes assigned to this bin (2):
- aur62014792-ra
- aur62016979-ra

Identifier: 22.5.2.6.4
Parent bin: Vesicle trafficking > multi-pathway trafficking regulation > vesicle tethering > TRAPP-II complex-specific components
